Styrene degradation in Pseudoflavonifractor sp. An184 (metagenomic species pangenome msp_0545)
Subsystem of Gut microbiome atlas model msp_0545, a genome-scale metabolic model of Pseudoflavonifractor sp. An184 (metagenomic species pangenome msp_0545). It holds 4 reactions.
The model file names no subsystems; reactions are grouped by the subsystem or pathway that their identifiers have in BiGG, VMH, KEGG or MetaCyc, so a group may be only a fragment of its pathway.

reaction | equation | compartment | EC | gene rule | PMID
2-Hydroxy-6-oxoocta-2,4,7-trienoate formylhydrolase | H2O + 2-Hydroxy-6-oxoocta-2,4,7-trienoate → H+ + Acrylate + Oxopent-4-enoate | cytosol | 3.7.1.9 | - | -
rxn03799 | Acetyl-CoA + Acrylate ⇌ Acetate + Acrylyl-CoA | cytosol | 2.8.3.12 | - | -
AMID5 | H2O + Acrylamide → NH3 + Acrylate | cytosol | 3.5.1.4 | - | -
phenylacetonitrile aminohydrolase | NH3 + PACT → 2 H2O + H+ + Benzyl cyanide | cytosol | 3.5.5.1 | - | -